Lipid IV(A) biosynthesis in Desmonostoc muscorum LEGE 12446

Class: Glycolipid biosynthesis. Proteins placed by automatic annotation (unreviewed entries).

Sub-pathway: lipid IV(A) from (3R)-3-hydroxytetradecanoyl-[acyl-carrier-protein] and UDP-N-acetyl-alpha-D-glucosamine
Step 1 of 6: acyl-[acyl-carrier-protein]--UDP-N-acetylglucosamine O-acyltransferase (EC 2.3.1.129). Genes: lpxA (IQ276_24055, A0A8J7D269)
  a (3R)-hydroxyacyl-[ACP] + UDP-N-acetyl-alpha-D-glucosamine = a UDP-3-O-[(3R)-3-hydroxyacyl]-N-acetyl-alpha-D-glucosamine + holo-[ACP] [RHEA:67812]
Step 2 of 6: UDP-3-O-acyl-N-acetylglucosamine deacetylase (EC 3.5.1.108). Genes: lpxC (IQ276_24045, A0A8J7DF64)
  a UDP-3-O-[(3R)-3-hydroxyacyl]-N-acetyl-alpha-D-glucosamine + H2O = a UDP-3-O-[(3R)-3-hydroxyacyl]-alpha-D-glucosamine + acetate [RHEA:67816]
